Thiamine biosynthesis in Enterococcus faecalis V583

Genome GCF_000007785.1 (Bacilli); 5 of 11 orthologous groups present.

- ThiD, Hydroxymethylpyrimidine/phosphomethylpyrimidine kinase (COG0351; EC 2.7.1.49;EC 2.7.4.7): EF_RS00915 (WP_002364530.1, 274 aa), EF_RS09395 (WP_002383128.1, 278 aa), EF_RS13135 (WP_002362487.1, 276 aa)
- ThiE, Thiamine monophosphate synthase (COG0352; EC 2.5.1.3): EF_RS13140 (WP_010714091.1, 211 aa)
- ThiI, Adenylyl- and sulfurtransferase ThiI (COG0301; EC 2.8.1.4): EF_RS13910 (WP_025191500.1, 398 aa)
- ThiM, Hydroxyethylthiazole kinase (COG2145; EC 2.7.1.50): EF_RS13145 (WP_002387209.1, 272 aa)
- ThiN, Thiamine pyrophosphokinase (COG1564; EC 2.7.6.2): EF_RS14765 (WP_002378967.1, 214 aa)
Not found in this genome: ThiC (COG0422), ThiS (COG2104), ThiG (COG2022), ThiH (COG1060), ThiL (COG0611), ThiR (COG1992)
